A KEGG organism pathway
Organism: Rhizorhabdus wittichii RW1 (Prokaryotes > Bacteria > Alphaproteobacteria > Rhizorhabdus)
The steps and any description are KEGG's general ones. This genome's genes are matched to them by orthology.

Reaction sequence 1
Step 1: D-Glucose 1-phosphate => dTDP-glucose. dTTP + D-Glucose 1-phosphate <=> Diphosphate + dTDP-glucose (R02328, EC 2.7.7.24). Catalysed by glucose-1-phosphate thymidylyltransferase: Swit_4021.
Step 2: dTDP-glucose => dTDP-4-oxo-6-deoxy-D-glucose. dTDP-glucose <=> dTDP-4-oxo-6-deoxy-D-glucose + H2O (R06513, EC 4.2.1.46). Catalysed by dTDP-glucose 4,6-dehydratase: Swit_4019.
Step 3: dTDP-4-oxo-6-deoxy-D-glucose <=> dTDP-4-dehydro-beta-L-rhamnose (R06514, EC 5.1.3.13). Catalysed by dTDP-4-dehydrorhamnose 3,5-epimerase: Swit_4018, Swit_4542.
Step 4: dTDP-4-dehydro-beta-L-rhamnose => dTDP-L-rhamnose. dTDP-L-rhamnose + NADP+ <=> dTDP-4-dehydro-beta-L-rhamnose + NADPH + H+ (R02777, EC 1.1.1.133). Catalysed by dTDP-4-dehydrorhamnose reductase: Swit_4020.

Reaction sequence 2
Step 1: UDP-N-acetyl-alpha-D-glucosamine => UDP-N-acetyl-2-amino-2-deoxy-D-glucuronate. UDP-N-acetyl-alpha-D-glucosamine + 2 NAD+ + H2O <=> UDP-N-acetyl-2-amino-2-deoxy-D-glucuronate + 2 NADH + 2 H+ (R00421, EC 1.1.1.136). Catalysed by UDP-N-acetyl-D-glucosamine/UDP-N-acetyl-D-galactosamine dehydrogenase: Swit_1201.
Step 2: UDP-N-acetyl-2-amino-2-deoxy-D-glucuronate <=> UDP-N-acetyl-D-galactosaminuronic acid (R08706, EC 5.1.3.45). Catalysed by UDP-N-acetylglucosamine/UDP-N-acetyl-alpha-D-glucosaminouronate 4-epimerase: Swit_1202.
Step 3: From the substrate of step 1: UDP-N-acetyl-alpha-D-glucosamine <=> UDP-N-acetyl-D-galactosamine (R00418, EC 5.1.3.7). Catalysed by UDP-N-acetylglucosamine/UDP-N-acetyl-alpha-D-glucosaminouronate 4-epimerase: Swit_1202.
Step 4: UDP-N-acetyl-D-galactosamine => UDP-N-acetyl-D-galactosaminuronic acid. UDP-N-acetyl-D-galactosamine + 2 NAD+ + H2O <=> UDP-N-acetyl-D-galactosaminuronic acid + 2 NADH + 2 H+ (R06894, EC 1.1.1.-). Catalysed by UDP-N-acetyl-D-glucosamine/UDP-N-acetyl-D-galactosamine dehydrogenase: Swit_1201.

Reaction sequence 3 (genes listed for only part of it)
Step 1: D-Ribulose 5-phosphate <=> D-Arabinose 5-phosphate. D-Arabinose 5-phosphate <=> D-Ribulose 5-phosphate (R01530, EC 5.3.1.13). Catalysed by arabinose-5-phosphate isomerase: Swit_3965, Swit_4477.
Step 2: D-Arabinose 5-phosphate => 3-Deoxy-D-manno-octulosonate 8-phosphate. 3-Deoxy-D-manno-octulosonate 8-phosphate + Orthophosphate <=> Phosphoenolpyruvate + D-Arabinose 5-phosphate + H2O (R03254, EC 2.5.1.55). Catalysed by 2-dehydro-3-deoxyphosphooctonate aldolase (KDO 8-P synthase): Swit_3490.
Step 3: 3-Deoxy-D-manno-octulosonate 8-phosphate => 3-Deoxy-D-manno-octulosonate. Reaction R03350. No gene is listed for this step.
Step 4: 3-Deoxy-D-manno-octulosonate => CMP-3-deoxy-D-manno-octulosonate. CTP + 3-Deoxy-D-manno-octulosonate <=> Diphosphate + CMP-3-deoxy-D-manno-octulosonate (R03351, EC 2.7.7.38). Catalysed by 3-deoxy-manno-octulosonate cytidylyltransferase (CMP-KDO synthetase): Swit_3964.

Further reactions
* UDP-glucose => UDP-glucuronate. UDP-glucose + H2O + 2 NAD+ <=> UDP-glucuronate + 2 NADH + 2 H+ (R00286, EC 1.1.1.22). Catalysed by UDPglucose 6-dehydrogenase: Swit_4534.
* D-Glucose 1-phosphate <=> CDP-glucose. CTP + D-Glucose 1-phosphate <=> Diphosphate + CDP-glucose (R00956, EC 2.7.7.33). Catalysed by glucose-1-phosphate cytidylyltransferase: Swit_4540.
* dTDP-4-amino-4,6-dideoxy-D-glucose => dTDP-4-acetamido-4,6-dideoxy-D-glucose. Acetyl-CoA + dTDP-4-amino-4,6-dideoxy-D-glucose <=> CoA + dTDP-4-acetamido-4,6-dideoxy-D-glucose (R10174, EC 2.3.1.209). Catalysed by dTDP-4-amino-4,6-dideoxy-D-glucose acyltransferase: Swit_0793.
* UDP-N-acetyl-alpha-D-glucosamine <=> UDP-N-acetyl-D-mannosamine (R00420, EC 5.1.3.14). Catalysed by UDP-N-acetylglucosamine 2-epimerase (non-hydrolysing): Swit_4666.
* D-Mannose 1-phosphate <=> GDP-mannose. GTP + D-Mannose 1-phosphate <=> Diphosphate + GDP-mannose (R00885, EC 2.7.7.13). Catalysed by mannose-1-phosphate guanylyltransferase: Swit_3438.
* D-Glucose 1-phosphate <=> UDP-glucose. UTP + D-Glucose 1-phosphate <=> Diphosphate + UDP-glucose (R00289, EC 2.7.7.9). Catalysed by UTP--glucose-1-phosphate uridylyltransferase: Swit_2861.
* N-Acetyl-alpha-D-glucosamine 1-phosphate => UDP-N-acetyl-alpha-D-glucosamine. UTP + N-Acetyl-alpha-D-glucosamine 1-phosphate <=> Diphosphate + UDP-N-acetyl-alpha-D-glucosamine (R00416, EC 2.7.7.23). Catalysed by bifunctional UDP-N-acetylglucosamine pyrophosphorylase / glucosamine-1-phosphate N-acetyltransferase: Swit_4554.

Compounds on the reference map, across all species
UDP-glucose; UDP-N-acetyl-alpha-D-glucosamine; GDP-mannose; D-Glucose 1-phosphate; CMP-N-acetylneuraminate; UDP-glucuronate; D-Ribulose 5-phosphate; UDP-N-acetyl-D-galactosamine; N-Acetylneuraminate; D-Mannose 6-phosphate; GDP-L-fucose; CDP-glucose; D-Mannose 1-phosphate; N-Acetyl-D-mannosamine; dTDP-4-dehydro-beta-L-rhamnose; dTDP-glucose; Ferricytochrome b5; Ferrocytochrome b5; D-Arabinose 5-phosphate; UDP-N-acetyl-D-mannosamine; 3-Deoxy-D-manno-octulosonate; CDP-4-dehydro-6-deoxy-D-glucose; GDP-4-dehydro-6-deoxy-D-mannose; CDP-abequose; UDP-L-rhamnose; UDP-L-iduronate; GDP-6-deoxy-D-talose; GDP-6-deoxy-D-mannose; dTDP-6-deoxy-beta-L-talose; dTDP-L-rhamnose; N-Glycoloyl-neuraminate; CDP-3,6-dideoxy-D-glucose; CDP-3,6-dideoxy-D-mannose; CMP-N-glycoloylneuraminate; UDP-4-dehydro-6-deoxy-D-glucose; CMP-3-deoxy-D-manno-octulosonate; N-Acetyl-D-mannosamine 6-phosphate; dTDP-4-amino-4,6-dideoxy-D-glucose; CDP-4-dehydro-3,6-dideoxy-D-glucose; dTDP-4-amino-4,6-dideoxy-D-galactose; 3-Deoxy-D-manno-octulosonate 8-phosphate; N-Acetyl-alpha-D-glucosamine 1-phosphate; UDP-N-acetyl-2-amino-2-deoxy-D-glucuronate; UDP-2-acetamido-4-dehydro-2,6-dideoxyglucose; UDP-2-acetamido-4-amino-2,4,6-trideoxy-alpha-D-glucose; Sedoheptulose 7-phosphate; dTDP-4-acetamido-4,6-dideoxy-D-glucose; UDP-N-acetyl-D-mannosaminouronate; N-Acetylneuraminate 9-phosphate; ADP-D-glycero-beta-D-manno-heptose; ADP-L-glycero-beta-D-manno-heptose; dTDP-D-fucose; D-glycero-beta-D-manno-Heptose 7-phosphate; D-glycero-beta-D-manno-Heptose 1-phosphate; D-glycero-beta-D-manno-Heptose 1,7-bisphosphate; dTDP-4-oxo-6-deoxy-D-glucose; dTDP-3-oxo-6-deoxy-D-glucose; dTDP-3-amino-3,6-dideoxy-D-glucose; UDP-N-acetyl-D-galactosaminuronic acid; UDP-L-Ara4N; UDP-L-Ara4FN; UDP-L-Ara4O; Undecaprenyl phosphate alpha-L-Ara4FN; Undecaprenyl phosphate alpha-L-Ara4N; CDP-4-dehydro-3,6-dideoxy-D-glucose epimer; CDP-ascarylose; UDP-4-keto-rhamnose; UDP-2,3-diacetamido-2,3-dideoxy-alpha-D-glucuronate; UDP-2,3-diacetamido-2,3-dideoxy-alpha-D-mannuronate; UDP-2-acetamido-2,6-dideoxy-beta-L-arabino-hexos-4-ulose; D-glycero-alpha-D-manno-Heptose 7-phosphate; D-glycero-alpha-D-manno-Heptose 1,7-bisphosphate; D-glycero-alpha-D-manno-Heptose 1-phosphate; GDP-D-glycero-alpha-D-manno-heptose; dTDP-3-amino-3,6-dideoxy-alpha-D-galactopyranose; dTDP-3-dehydro-6-deoxy-alpha-D-galactopyranose; UDP-4-amino-4,6-dideoxy-N-acetyl-beta-L-altrosamine; UDP-2,4-bis(acetamido)-2,4,6-trideoxy-beta-L-altropyranose; 2,4-Bis(acetamido)-2,4,6-trideoxy-beta-L-altropyranose; Pseudaminic acid; CMP-pseudaminic acid; dTDP-3-acetamido-3,6-dideoxy-alpha-D-galactopyranose; UDP-N,N'-diacetylbacillosamine; UDP-2-acetamido-3-amino-2,3-dideoxy-alpha-D-glucuronate; UDP-2-acetamido-2-deoxy-alpha-D-ribo-hex-3-uluronate; dTDP-4-acetamido-4,6-dideoxy-alpha-D-galactose; N,N'-Diacetyllegionaminate; CMP-N,N'-diacetyllegionaminate; 2,4-Diacetamido-2,4,6-trideoxy-D-mannopyranose; GDP-4-dehydro-3,6-dideoxy-alpha-D-mannose; GDP-beta-L-colitose; GDP-4-amino-4,6-dideoxy-alpha-D-mannose; GDP-4-acetamido-4,6-dideoxy-alpha-D-mannose; dTDP-alpha-D-fucofuranose; UDP-2-acetamido-2,6-dideoxy-beta-L-talose; UDP-2-acetamido-2,6-dideoxy-beta-L-lyxo-4-hexulose; UDP-N-acetyl-beta-L-fucosamine; 3-Deoxy-D-glycero-D-galacto-non-2-ulopyranosonate; 3-Deoxy-D-glycero-D-galacto-non-2-ulopyranosonate 9-phosphate; CMP-3-deoxy-D-glycero-D-galacto-non-2-ulopyranosonate; UDP-2-acetamido-2-deoxy-alpha-D-galacturonamide; UDP-2,3-dideoxy-2-acetamido-3-acetamidino-alpha-D-mannuronic acid; UDP-2-acetamido-4-(D-alanylamino)-2,4,6-trideoxy-alpha-D-glucopyranose; UDP-2-acetamido-4-(D-alanylamino)-2,4,6-trideoxy-alpha-D-mannopyranose; 2-Acetamido-4-(D-alanylamino)-2,4,6-trideoxy-D-mannopyranose; 5-N-Acetyl-7-N-(D-alanyl)-legionaminic acid; CMP-5-N-acetyl-7-N-(D-alanyl)-legionaminic acid; UDP-2,4-diacetamido-2,4,6-trideoxy-beta-L-idose; UDP-2,4-diacetamido-2,4,6-trideoxy-beta-L-gulose; 2,4-Diacetamido-2,4,6-trideoxy-beta-L-gulose; 5,7-Diacetamido-3,5,7,9-tetradeoxy-L-glycero-D-galacto-non-2-ulosonic acid; CMP-5,7-diacetamido-3,5,7,9-tetradeoxy-L-glycero-D-galacto-non-2-ulosonic acid; dTDP-3-acetamido-3,6-dideoxy-alpha-D-glucose; UDP-2-acetamido-2,6-dideoxy-alpha-D-galactose; UDP-2-acetamido-2,6-dideoxy-alpha-D-glucose; UDP-2,6-dideoxy-2-acetamidino-beta-L-galactose; UDP-4-amino-4,6-dideoxy-N-acetyl-beta-L-idosamine; GDP-N-formyl-alpha-D-perosamine; UDP-2-acetamido-4-amino-2,4,6-trideoxy-D-galactose; UDP-2-acetamido-2-deoxy-L-altruronic acid; UDP-N-acetyl-alpha-D-xylosamine; UDP-yelosamine

Name of this pathway: O-Antigen nucleotide sugar biosynthesis - Rhizorhabdus wittichii RW1
KEGG pathway swi00541
Class: Metabolism > Glycan biosynthesis and metabolism

Modules complete in this genome
* dTDP-L-Rha biosynthesis, Glc-1P => dTDP-L-Rha (M00793)
* UDP-GalNAcA biosynthesis, UDP-GlcNAc => UDP-GalNAcA (M01036)

Related pathways
* Pentose phosphate pathway; Fructose and mannose metabolism; Amino sugar and nucleotide sugar metabolism
